EMBL GEMs Nitrosospira lacus APG3: Glycine and Serine Metabolism
Organism: Nitrosospira lacus APG3
7 reactions and 9 genes.
The model file names no subsystems; reactions are grouped by the subsystem or pathway that their identifiers have in BiGG, VMH, KEGG or MetaCyc, so a group may be only a fragment of its pathway.

1. Glycerate kinase (GLYCK2), EC 2.7.1.31
   ATP + (R)-Glycerate → D-Glycerate 2-phosphate + ADP + H+  (cytosol)
   Genes: WP_004174359.1

2. Phosphoglycerate dehydrogenase (PGCD), EC 1.1.1.95
   3-Phospho-D-glycerate + NAD+ → 3-Phosphohydroxypyruvate + H+ + NADH  (cytosol)
   Genes: WP_004178255.1 or WP_004179775.1

3. Phosphoserine transaminase (PSERT), EC 2.6.1.52
   3-Phosphohydroxypyruvate + L-Glutamate → 2-Oxoglutarate + O-Phospho-L-serine  (cytosol)
   Genes: WP_004179773.1

4. Phosphoserine phosphatase (L-serine) (PSP_L), EC 3.1.3.3
   H2O + O-Phospho-L-serine → Phosphate + L-Serine  (cytosol)
   Genes: WP_004177319.1 or WP_004178799.1

5. Glycine hydroxymethyltransferase, reversible (GHMT2r), EC 2.1.2.1
   L-Serine + 5,6,7,8-Tetrahydrofolate ⇌ Glycine + H2O + 5,10-Methylenetetrahydrofolate  (cytosol)
   Genes: WP_004175637.1

6. Glycine C-acetyltransferase (GLYAT), EC 2.3.1.37
   Acetyl-CoA + Glycine ⇌ L-2-Amino-3-oxobutanoate + CoA  (cytosol)
   Genes: WP_085921888.1

7. L-serine deaminase (SERD_L), EC 4.3.1.19
   L-Serine → Ammonium + Pyruvate  (cytosol)
   Genes: WP_004174842.1